Organism: Marchantia polymorpha
Source: MapMan bin assignment (MapMan store resource 538)

Genes assigned to this bin (1):
- mapoly0013s0041

MapMan bin: Cell division > meiotic recombination > meiotic crossover > class I interference-sensitive crossover pathway > DNA helicase (RCK/MER3)
Identifier: 13.3.5.1.1
Parent bin: Cell division > meiotic recombination > meiotic crossover > class I interference-sensitive crossover pathway
